One subsystem of AGORA2 Comamonas aquatica NBRC 14918, a genome-scale metabolic model of Comamonas aquatica NBRC 14918, version 2.01: 5 reactions and 6 genes.

1. 8-amino-7-oxononanoate synthase, EC 2.3.1.47
   L-alanine + H+ + Pimeloyl-CoA <-> 8-Amino-7-oxononanoate + CO2 + CoA  (cytosol)
   Genes: CA2_RS10975
   MetaNetX MNXR733

2. adenosylmethionine-8-amino-7-oxononanoate transaminase, EC 2.6.1.62
   8-Amino-7-oxononanoate + S-Adenosyl-L-methionine <-> S-Adenosyl-4-methylthio-2-oxobutanoate + 7,8-Diaminononanoate  (cytosol)
   Genes: CA2_RS10965
   MetaNetX MNXR700

3. dethiobiotin synthase, EC 6.3.3.3
   ATP + CO2 + 7,8-Diaminononanoate -> ADP + Dethiobiotin + 3 H+ + phosphate  (cytosol)
   Genes: CA2_RS10970
   MetaNetX MNXR1455

4. Biotin synthase, EC 2.8.1.6
   S-Adenosyl-L-methionine + Dethiobiotin + Sulfur -> Biotin + 5-Deoxyadenosine + H+ + L-methionine  (cytosol)
   Genes: CA2_RS10960
   MetaNetX MNXR81823

5. biotin-carboxyl-carrier-protein:carbon-dioxide ligase (ADP-forming)
   Holocarboxylase (biotin covalent bound to Lys residue of apoC) + ATP + Bicarbonate -> ADP + Carboxybiotin-carboxyl-carrier protein + H+ + phosphate  (cytosol)
   Genes: CA2_RS00520 and unknown genes and CA2_RS00515

Genes: CA2_RS10965, CA2_RS10975, CA2_RS00520, CA2_RS00515, CA2_RS10960, CA2_RS10970

Subsystem: Biotin metabolism